(S)-allantoin degradation in Allorhizobium borbori

Class: Nitrogen metabolism. Proteins placed by automatic annotation (unreviewed entries).

Sub-pathway: (S)-ureidoglycolate from allantoate (aminidohydrolase route)
Step 1 of 1: allantoicase (EC 3.5.3.4). Genes: alc (GGQ66_000434, A0A7W6JYL0)
  allantoate + H2O = (S)-ureidoglycolate + urea [RHEA:11016]

Not placed at a step:
Member: ureidoglycolate lyase (EC 4.3.2.3). Genes: allA (GGQ66_000433, A0A7W6JYI3)
  (S)-ureidoglycolate = urea + glyoxylate [RHEA:11304]
